Clusters of the STRING functional association network
Organism: Streptomyces hygroscopicus subsp. hygroscopicus

IclR helix-turn-helix domain, and Purine metabolism: GCA_001553435_02481, GCA_001553435_02482, GCA_001553435_02483, GCA_001553435_02484, GCA_001553435_07477
Mixed, incl. Inositol biosynthetic process, and Inositol phosphate phosphatase activity: GCA_001553435_03218, GCA_001553435_03224, GCA_001553435_03225, GCA_001553435_03226, GCA_001553435_03228
Mixed, incl. Coenzyme F420 binding, and Oxidoreductase family, NAD-binding Rossmann fold: GCA_001553435_06840, GCA_001553435_06841, GCA_001553435_06842, GCA_001553435_06843, GCA_001553435_06844
O-Antigen nucleotide sugar biosynthesis, and Polyketide sugar unit biosynthesis: SHXM_01387, SHXM_01427, SHXM_01115, GCA_001553435_00426, SHXM_06717, SHXM_06170, SHXM_06339, SHXM_06394, SHXM_06395, galK, GCA_001553435_01690, GCA_001553435_01717, GCA_001553435_01735, GCA_001553435_01835, GCA_001553435_01836, GCA_001553435_01837, GCA_001553435_01870, GCA_001553435_01872, GCA_001553435_01873, SHXM_05416, GCA_001553435_02422, GCA_001553435_02423, GCA_001553435_03177, ahba1b, SHXM_00994, SHXM_00993, SHXM_07267, SHXM_07458, SHXM_03822, SHXM_05028, SHXM_05026, SHXM_04451, SHXM_05090, SHXM_05091, SHXM_04724, SHXM_04725, SHXM_04727, SHXM_04739, SHXM_04750, SHXM_04840, SHXM_09074, GCA_001553435_06952, GCA_001553435_06954, SHXM_02623, GCA_001553435_07199, SHXM_00816, GCA_001553435_07861, GCA_001553435_07864, GCA_001553435_07869, GCA_001553435_07875, SHXM_08616
O-Antigen nucleotide sugar biosynthesis, and Galactose metabolic process: SHXM_01387, SHXM_01115, GCA_001553435_00426, SHXM_06717, SHXM_06170, SHXM_06339, SHXM_06394, SHXM_06395, galK, GCA_001553435_01690, GCA_001553435_01717, GCA_001553435_01735, GCA_001553435_01835, GCA_001553435_01837, GCA_001553435_01870, GCA_001553435_01872, SHXM_05416, GCA_001553435_02422, GCA_001553435_02423, SHXM_07458, SHXM_04451, SHXM_05090, SHXM_05091, SHXM_04724, SHXM_04725, SHXM_04727, SHXM_04739, SHXM_04750, SHXM_04840, GCA_001553435_06952, GCA_001553435_06954, SHXM_02623, GCA_001553435_07199, SHXM_00816, GCA_001553435_07861, GCA_001553435_07864, GCA_001553435_07869, GCA_001553435_07875, SHXM_08616
O-Antigen nucleotide sugar biosynthesis, and Galactose metabolic process: SHXM_01387, SHXM_01115, GCA_001553435_00426, SHXM_06717, SHXM_06339, SHXM_06394, SHXM_06395, galK, GCA_001553435_01690, GCA_001553435_01717, GCA_001553435_01735, GCA_001553435_01835, GCA_001553435_01837, GCA_001553435_01870, GCA_001553435_01872, GCA_001553435_02422, GCA_001553435_02423, SHXM_04451, SHXM_04750, GCA_001553435_06952, SHXM_02623, GCA_001553435_07199, GCA_001553435_07861, GCA_001553435_07864, GCA_001553435_07869, GCA_001553435_07875, SHXM_08616
Nucleotide-sugar metabolic process, and glucose-1-phosphate thymidylyltransferase activity: SHXM_01115, GCA_001553435_00426, SHXM_06339, GCA_001553435_01690, GCA_001553435_01717, GCA_001553435_01735, GCA_001553435_01835, GCA_001553435_01837, GCA_001553435_01870, GCA_001553435_01872, GCA_001553435_02422, GCA_001553435_02423, SHXM_04451, SHXM_04750, GCA_001553435_07199, GCA_001553435_07869, SHXM_08616
UDP-glucuronate metabolic process, and UDP-glucose metabolic process: SHXM_01115, GCA_001553435_00426, SHXM_06339, SHXM_04750, GCA_001553435_07869
dTDP-rhamnose metabolic process, and dTDP-glucose 4,6-dehydratase activity: GCA_001553435_01835, GCA_001553435_01837, GCA_001553435_01870, GCA_001553435_01872, GCA_001553435_07199
Galactose metabolic process, and 3-beta hydroxysteroid dehydrogenase/isomerase family: SHXM_01387, SHXM_06717, SHXM_06394, SHXM_06395, galK, SHXM_02623, GCA_001553435_07861, GCA_001553435_07864
Alpha-D-phosphohexomutase, C-terminal, and Nucleotidyl transferase: SHXM_04724, SHXM_04725, SHXM_04727, SHXM_04739, SHXM_04840
KR domain, and Enoyl-(Acyl carrier protein) reductase: SHXM_01478, SHXM_01633, GCA_001553435_00417, GCA_001553435_00430, GCA_001553435_00431, SHXM_06232, SHXM_06372, GCA_001553435_01579, GCA_001553435_01714, GCA_001553435_01906, GCA_001553435_02499, SHXM_02593, GCA_001553435_02944, GCA_001553435_03212, GCA_001553435_03227, GCA_001553435_04248, SHXM_05917, GCA_001553435_04701, GCA_001553435_04905, GCA_001553435_05656, GCA_001553435_05765, GCA_001553435_05780, GCA_001553435_06098, GCA_001553435_06295, GCA_001553435_06617, GCA_001553435_06793, SHXM_00507, SHXM_04478, SHXM_00881, SHXM_01280, GCA_001553435_07723, GCA_001553435_07981, GCA_001553435_08077, GCA_001553435_08272
DegT/DnrJ/EryC1/StrS aminotransferase family, and Gfo/Idh/MocA-like oxidoreductase, N-terminal: SHXM_01427, GCA_001553435_01836, GCA_001553435_01873, GCA_001553435_03177, ahba1b, SHXM_00994, SHXM_00993, SHXM_07267, SHXM_03822, SHXM_09074
DegT/DnrJ/EryC1/StrS aminotransferase family, and Polyketide sugar unit biosynthesis: GCA_001553435_01836, GCA_001553435_01873, GCA_001553435_03177, SHXM_03822, SHXM_09074
KR domain, and Enoyl-(Acyl carrier protein) reductase: SHXM_01478, SHXM_01633, GCA_001553435_00430, GCA_001553435_00431, SHXM_06232, GCA_001553435_01579, GCA_001553435_01714, GCA_001553435_01906, GCA_001553435_02499, GCA_001553435_02944, GCA_001553435_03212, GCA_001553435_03227, GCA_001553435_04248, SHXM_05917, GCA_001553435_04701, GCA_001553435_05656, GCA_001553435_05765, GCA_001553435_06098, GCA_001553435_06295, GCA_001553435_06617, GCA_001553435_06793, SHXM_04478, SHXM_00881, SHXM_01280, GCA_001553435_07723, GCA_001553435_07981, GCA_001553435_08077
Enoyl-(Acyl carrier protein) reductase, and KR domain: SHXM_01478, SHXM_06232, GCA_001553435_01579, GCA_001553435_01714, GCA_001553435_01906, GCA_001553435_02499, GCA_001553435_03212, GCA_001553435_03227, GCA_001553435_04248, GCA_001553435_05765, GCA_001553435_06098, GCA_001553435_06295, GCA_001553435_06793, SHXM_04478, SHXM_00881, SHXM_01280, GCA_001553435_07723, GCA_001553435_08077
Lipopolysaccharide biosynthesis, and Glycosyl transferases group 1: SHXM_01146, GCA_001553435_00416, GCA_001553435_00418, GCA_001553435_00419, GCA_001553435_00420, GCA_001553435_00421, GCA_001553435_00422, GCA_001553435_00423, GCA_001553435_00424, GCA_001553435_00425, GCA_001553435_07862, GCA_001553435_07866, GCA_001553435_07872
Lipopolysaccharide biosynthesis, and Glycosyl transferases group 1: GCA_001553435_00418, GCA_001553435_00419, GCA_001553435_00420, GCA_001553435_00421, GCA_001553435_00422, GCA_001553435_00423, GCA_001553435_00424
Enoyl-(Acyl carrier protein) reductase, and KR domain: SHXM_06232, GCA_001553435_01579, GCA_001553435_01906, GCA_001553435_02499, GCA_001553435_03227, GCA_001553435_05765, GCA_001553435_06098, GCA_001553435_06295, GCA_001553435_06793, SHXM_00881, GCA_001553435_07723
Mixed, incl. Cell aggregation, and Glycosyltransferase like family 2: SHXM_06668, SHXM_04254, SHXM_04228, SHXM_00680, SHXM_00745, SHXM_05273, GCA_001553435_05124, SHXM_04952, SHXM_05337, GCA_001553435_06231, GCA_001553435_06953, SHXM_02616, SHXM_02617, SHXM_05658, SHXM_04702, SHXM_04701, SHXM_04700, SHXM_04699, GCA_001553435_08191
Mixed, incl. Polysaccharide transport, and ABC-2 transporter: SHXM_06668, SHXM_05273, GCA_001553435_05124, GCA_001553435_06231, SHXM_02616, SHXM_02617, SHXM_05658, SHXM_04702, SHXM_04701, GCA_001553435_08191
ABC-2 transporter, and CDP-glycerol glycerophosphotransferase, C-terminal domain: GCA_001553435_05124, SHXM_02616, SHXM_02617, SHXM_05658, SHXM_04702
Enoyl-(Acyl carrier protein) reductase, and KR domain: GCA_001553435_01579, GCA_001553435_01906, GCA_001553435_02499, GCA_001553435_03227, GCA_001553435_06793
Mixed, incl. CDP-glycerol glycerophosphotransferase, C-terminal domain, and Cell aggregation: SHXM_04254, SHXM_04228, SHXM_04952, SHXM_04700, SHXM_04699
Mixed, incl. Glycoside hydrolase/deacetylase, beta/alpha-barrel, and Protein glycosylation: SHXM_06570, GCA_001553435_01694, GCA_001553435_01695, SHXM_07502, GCA_001553435_02858, GCA_001553435_02859, GCA_001553435_02860, GCA_001553435_02861, GCA_001553435_03216, SHXM_03438, SHXM_05066, SHXM_05212, SHXM_05211, SHXM_05210, GCA_001553435_06550, GCA_001553435_06551
Mixed, incl. Protein glycosylation, and NodB homology domain: SHXM_06570, GCA_001553435_02858, GCA_001553435_02859, GCA_001553435_02860, GCA_001553435_02861, SHXM_03438, SHXM_05066, SHXM_05212, SHXM_05211, SHXM_05210
NodB homology domain, and Glycosyltransferase RgtA/B/C/D-like: SHXM_06570, SHXM_03438, SHXM_05212, SHXM_05211, SHXM_05210
Starch and sucrose metabolism, and Amino acid permease: SHXM_01370, SHXM_01441, SHXM_01451, SHXM_01531, SHXM_07855, SHXM_06604, glgB, SHXM_06985, SHXM_06986, glgE, SHXM_06992, SHXM_06119, GCA_001553435_01687, GCA_001553435_01696, GCA_001553435_01697, GCA_001553435_01706, SHXM_07607, SHXM_07559, SHXM_07543, SHXM_07542, SHXM_07538, GCA_001553435_02351, GCA_001553435_02414, GCA_001553435_02415, GCA_001553435_02417, GCA_001553435_02432, GCA_001553435_02433, SHXM_02392, SHXM_04283, SHXM_04271, SHXM_04098, SHXM_01051, GCA_001553435_03169, GCA_001553435_03605, SHXM_03828, SHXM_05068, SHXM_05067, SHXM_00748, GCA_001553435_04960, SHXM_09386, SHXM_07017, SHXM_03182, GCA_001553435_06423, GCA_001553435_07466, SHXM_00828, SHXM_03770, SHXM_04693, SHXM_04692, SHXM_08569, SHXM_08570, GCA_001553435_07863, SHXM_07480, SHXM_03334, SHXM_00914
Starch and sucrose metabolism, and Amino acid permease: SHXM_01370, SHXM_01441, SHXM_01531, SHXM_07855, SHXM_06604, glgB, SHXM_06985, SHXM_06986, glgE, SHXM_06992, SHXM_06119, GCA_001553435_01687, GCA_001553435_01706, SHXM_07607, SHXM_07543, SHXM_07542, SHXM_07538, GCA_001553435_02351, GCA_001553435_02414, GCA_001553435_02415, GCA_001553435_02417, GCA_001553435_02432, GCA_001553435_02433, SHXM_02392, SHXM_04283, SHXM_04271, SHXM_04098, SHXM_01051, GCA_001553435_03169, GCA_001553435_03605, SHXM_03828, SHXM_05068, SHXM_05067, SHXM_00748, GCA_001553435_04960, SHXM_09386, SHXM_07017, SHXM_03182, GCA_001553435_06423, GCA_001553435_07466, SHXM_00828, SHXM_03770, SHXM_08569, SHXM_08570, GCA_001553435_07863, SHXM_07480, SHXM_03334, SHXM_00914
Starch and sucrose metabolism, and Amino acid permease: SHXM_01441, SHXM_01531, SHXM_07855, SHXM_06604, glgB, SHXM_06985, SHXM_06986, glgE, SHXM_06992, SHXM_06119, GCA_001553435_01687, GCA_001553435_01706, SHXM_07543, SHXM_07542, SHXM_07538, GCA_001553435_02414, GCA_001553435_02415, GCA_001553435_02417, GCA_001553435_02432, GCA_001553435_02433, SHXM_02392, SHXM_04283, SHXM_04271, SHXM_04098, SHXM_01051, GCA_001553435_03169, GCA_001553435_03605, SHXM_03828, SHXM_05068, SHXM_05067, SHXM_00748, GCA_001553435_04960, SHXM_07017, SHXM_03182, GCA_001553435_06423, GCA_001553435_07466, SHXM_03770, SHXM_08569, SHXM_08570, GCA_001553435_07863, SHXM_07480, SHXM_03334, SHXM_00914
Glycosyl hydrolase, family 13, catalytic domain, and Hexosyltransferase activity: SHXM_01441, SHXM_01531, glgB, SHXM_06985, SHXM_06986, glgE, SHXM_06992, SHXM_06119, GCA_001553435_01687, SHXM_07543, SHXM_07542, SHXM_07538, GCA_001553435_02414, GCA_001553435_02432, GCA_001553435_02433, SHXM_04283, SHXM_04098, GCA_001553435_03169, SHXM_03828, SHXM_05068, SHXM_05067, SHXM_00748, GCA_001553435_04960, SHXM_07017, SHXM_03182, GCA_001553435_07466, SHXM_08569, SHXM_08570, GCA_001553435_07863, SHXM_03334
Mixed, incl. Glycosyl hydrolase, family 13, catalytic domain, and Trehalose metabolic process: SHXM_01441, SHXM_01531, glgB, SHXM_06985, SHXM_06986, glgE, SHXM_06992, GCA_001553435_01687, SHXM_07543, SHXM_07542, SHXM_07538, GCA_001553435_02414, GCA_001553435_02432, GCA_001553435_02433, SHXM_04283, SHXM_04098, SHXM_03828, SHXM_05068, SHXM_05067, SHXM_00748, GCA_001553435_04960, SHXM_07017, SHXM_03182, GCA_001553435_07466, SHXM_03334
Glycosyl hydrolase, family 13, catalytic domain, and 4-alpha-glucanotransferase: glgB, SHXM_06985, SHXM_06986, glgE, SHXM_06992, GCA_001553435_01687, SHXM_07543, SHXM_07542, SHXM_07538, GCA_001553435_02414, GCA_001553435_02432, GCA_001553435_02433, SHXM_04283, SHXM_07017
Carbohydrate-binding module 48 (Isoamylase N-terminal domain), and Nucleotidyl transferase: glgB, SHXM_06992, GCA_001553435_01687, SHXM_07543, GCA_001553435_02414, GCA_001553435_02433
Glycosyl hydrolase, family 13, catalytic domain: SHXM_06985, SHXM_06986, glgE, SHXM_07542, SHXM_07538
Trehalose biosynthetic process, and Glycosyl hydrolases family 15: SHXM_01531, SHXM_05068, SHXM_05067, SHXM_00748, GCA_001553435_07466
Alpha-amylase domain, and Amino acid permease: SHXM_07855, SHXM_06604, GCA_001553435_01706, GCA_001553435_02415, GCA_001553435_02417, SHXM_02392, SHXM_01051, GCA_001553435_03605, GCA_001553435_06423, SHXM_03770, SHXM_07480
Alpha-amylase domain, and Amino acid/polyamine transporter I: SHXM_06604, GCA_001553435_02415, GCA_001553435_02417, SHXM_02392, GCA_001553435_06423, SHXM_03770
Glutathione transferase family, and Mannosidase activity: SHXM_01370, SHXM_07607, GCA_001553435_02351, SHXM_09386, SHXM_00828
ABC-2 family transporter protein, and Acarbose and validamycin biosynthesis: SHXM_05708, GCA_001553435_02424, GCA_001553435_02425, GCA_001553435_02426, GCA_001553435_02427, GCA_001553435_02428, GCA_001553435_02429, GCA_001553435_02430, GCA_001553435_02431, GCA_001553435_02435, GCA_001553435_02436, GCA_001553435_02437, SHXM_04569, SHXM_04568, SHXM_04567
